Thyroid cancer - Prionailurus bengalensis (leopard cat)
KEGG pathway pbg05216
Organism: Prionailurus bengalensis (leopard cat) (Eukaryotes > Animals > Mammals > Carnivora)
Projected from a reference pathway through KEGG orthologs, so not all of it need apply to this organism.
Class: Human Diseases > Cancer: specific types

Thyroid cancer is the most common endocrine malignancy and accounts for the majority of endocrine cancer- related deaths each year. More than 95% of thyroid carcinomas are derived from follicular cells. Their behavior varies from the indolent growing, well-differentiated papillary and follicular carcinomas (PTC and FTC, respectively) to the extremely aggressive undifferentiated carcinoma (UC). Somatic rearrangements of RET and TRK are almost exclusively found in PTC and may be found in early stages. The most distinctive molecular features of FTC are the prominence of aneuploidy and the high prevalence of RAS mutations and PAX8-PPAR{gamma} rearrangements. p53 seems to play a crucial role in the dedifferentiation process of thyroid carcinoma.

Interactions and regulation (reference wiring, genes placed by orthology)
* Key: -> activation, -| inhibition, => induced expression, =| repressed expression, --- binding, -+- dissociation, ..> indirect effect, -/- lost interaction, ... state change.
* RET/CCDC6/NCOA4 ..> HRAS/KRAS/NRAS
* HRAS/KRAS/NRAS -> BRAF
* BRAF -> MAP2K1/MAP2K2 (phosphorylation)
* MAP2K1/MAP2K2 -> MAPK1/MAPK3 (phosphorylation)
* NTRK1 group (NTRK1, TPM3, TPR, TFG) ..> HRAS/KRAS/NRAS
* PPARG/PAX8 --- RXRA/RXRB/RXRG
* TP53 -/- CDKN1A; GADD45G/GADD45A/GADD45B; BAX; BAK1; DDB2; POLK
* CTNNB1 -+- CDH1
* CTNNB1 -> TCF7 group (TCF7, TCF7L1, TCF7L2, LEF1)
* TCF7 group => MYC; CCND1

Genes
* CTNNB1 (122492117): catenin beta-1 [K02105]
* BAX (122494846): apoptosis regulator BAX isoform X1 [K02159]
* TCF7 (122487396): LOW QUALITY PROTEIN: transcription factor 7 [K02620]
* HRAS (122484176): GTPase HRas isoform X1 [K02833]
* NTRK1 (122475682): high affinity nerve growth factor receptor [K03176; EC 2.7.10.1]
* POLK (122489887): DNA polymerase kappa isoform X1 [K03511; EC 2.7.7.7]
* BRAF (122488405): serine/threonine-protein kinase B-raf isoform X1 [K04365; EC 2.7.11.1]
* MAP2K1 (122468485): dual specificity mitogen-activated protein kinase kinase 1 isoform X1 [K04368; EC 2.7.12.2]
* MAP2K2 (122486708): dual specificity mitogen-activated protein kinase kinase 2 isoform X1 [K04369; EC 2.7.12.2]
* MAPK1 (122470517): mitogen-activated protein kinase 1 [K04371; EC 2.7.11.24]
* MAPK3 (122471493): mitogen-activated protein kinase 3 isoform X1 [K04371; EC 2.7.11.24]
* MYC (122495809): myc proto-oncogene protein [K04377]
* GADD45G (122474523): growth arrest and DNA damage-inducible protein GADD45 gamma [K04402]
* GADD45A (122480620): growth arrest and DNA damage-inducible protein GADD45 alpha [K04402]
* GADD45B (122486654): growth arrest and DNA damage-inducible protein GADD45 beta [K04402]
* TP53 (122484900): cellular tumor antigen p53 isoform X1 [K04451]
* TCF7L1 (122497097): transcription factor 7-like 1 isoform X1 [K04490]
* TCF7L2 (122493255): transcription factor 7-like 2 isoform X1 [K04491]
* LEF1 (122477660): lymphoid enhancer-binding factor 1 isoform X1 [K04492]
* CCND1 (122484101): G1/S-specific cyclin-D1 [K04503]
* RET (122493003): proto-oncogene tyrosine-protein kinase receptor Ret [K05126; EC 2.7.10.1]
* CDH1 (122495148): cadherin-1 [K05689]
* CDKN1A (122489448): cyclin-dependent kinase inhibitor 1 [K06625]
* KRAS (122473961): GTPase KRas [K07827]
* NRAS (122480981): GTPase NRas [K07828]
* RXRA (122475004): retinoic acid receptor RXR-alpha isoform X1 [K08524]
* RXRB (122489388): retinoic acid receptor RXR-beta isoform X1 [K08525]
* RXRG (122476622): retinoic acid receptor RXR-gamma isoform X1 [K08526]
* PPARG (122487517): peroxisome proliferator-activated receptor gamma isoform X1 [K08530]
* CCDC6 (122492781): coiled-coil domain-containing protein 6 isoform X1 [K09288]
* NCOA4 (122492978): nuclear receptor coactivator 4 isoform X1 [K09289]
* TPM3 (122475969): tropomyosin alpha-3 chain isoform X1 [K09290]
* TPR (122475891): nucleoprotein TPR isoform X1 [K09291]
* TFG (122491367): protein TFG isoform X1 [K09292]
* PAX8 (122497160): paired box protein Pax-8 isoform X1 [K09293]
* DDB2 (122484438): DNA damage-binding protein 2 isoform X1 [K10140]
* BAK1 (122489414): bcl-2 homologous antagonist/killer [K14021]
